UDP-alpha-D-xylose biosynthesis in Saccharopolyspora karakumensis

Class: Nucleotide-sugar biosynthesis. Proteins placed by automatic annotation (unreviewed entries).

Other members. Genes: E1202_25745 (A0A4R5BHE5), E1202_09800 (A0A4R5BSM1)
